Organism: Pisum sativum
Source: MapMan bin assignment (PLAZA 5.0)

Genes assigned to this bin (2):
- Psat0s3278g0200
- Psat7g003880

MapMan bin: Protein translocation > peroxisome > PEX19 insertion system > membrane anchor component PEX3
Identifier: 23.4.2.2
Parent bin: Protein translocation > peroxisome > PEX19 insertion system
